Nucleocytoplasmic transport - Glycine max (soybean)
KEGG pathway gmx03013
Organism: Glycine max (soybean) (Eukaryotes > Plants > Eudicots > Pea family)
Projected from a reference pathway through KEGG orthologs, so not all of it need apply to this organism.
Class: Genetic Information Processing > Translation

The exchange of molecules between the nucleus and cytoplasm is mediated through nuclear pore complexes (NPCs) embedded in the nuclear envelope. The NPC is composed of highly conserved, distinct structural modules: the inner pore ring, the cytoplasmic and nuclear rings as well as the cytoplasmic filaments and the nuclear basket. Nuclear transport receptors (e.g. importins and exportins) mediate translocation of cargos through the NPC. Cargo proteins harbouring a nuclear export signal (NES) bind to exportins and Ran-GTP to form an export complex in the nucleoplasm. Nuclear export of bulk mRNA is provided by the non-karyopherin transport proteins TAP-p15 in a Ran-GTP-independent manner. Several EJC factors are known to function in mRNA export.

Genes
TEFS1 (100499630): elongation factor 1-alpha [K03231]
100776330: elongation factor 1-alpha-like [K03231]
100785429: elongation factor 1-alpha [K03231]
100801611: elongation factor 1-alpha [K03231]
100807572: elongation factor 1-alpha-like [K03231]
EF4 (110008577): elongation factor 1-alpha [K03231]
100783829: 60S ribosomal export protein NMD3-like [K07562]
100799026: 60S ribosomal export protein NMD3 [K07562]
100305680: uncharacterized protein LOC100305680 [K07936]
100500437: RAN GTPase 3 [K07936]
100775298: uncharacterized protein LOC100775298 [K07936]
100801379: GTP-binding nuclear protein Ran-3 [K07936]
100813067: GTP-binding nuclear protein Ran-3 [K07936]
100813605: GTP-binding nuclear protein Ran-3 [K07936]
100814146: GTP-binding nuclear protein Ran-3 [K07936]
100788022: nuclear-pore anchor isoform X1 [K09291]
100811882: nuclear-pore anchor [K09291]
100305922: uncharacterized protein LOC100305922 [K10577]
100500268: uncharacterized protein LOC100500268 [K10577]
100793579: SUMO-conjugating enzyme SCE1 [K10577]
100803022: SUMO-conjugating enzyme SCE1 [K10577]
100785358: DEAD-box ATP-dependent RNA helicase 15 [K12812; EC 5.6.2.7]
100796232: DEAD-box ATP-dependent RNA helicase 15 isoform X2 [K12812; EC 5.6.2.7]
100799082: DEAD-box ATP-dependent RNA helicase 15 [K12812; EC 5.6.2.7]
100808957: DEAD-box ATP-dependent RNA helicase 15 [K12812; EC 5.6.2.7]
100786288: apoptotic chromatin condensation inducer in the nucleus [K12875]
100816245: apoptotic chromatin condensation inducer in the nucleus isoform X1 [K12875]
100527187: uncharacterized protein LOC100527187 [K12876]
100778595: RNA-binding protein Y14 [K12876]
100804377: RNA-binding protein Y14 [K12876]
100305742: protein mago nashi-like [K12877]
100499908: protein mago nashi homolog isoform 1 [K12877]
100813864: protein mago nashi homolog 2 [K12877]
100781333: THO complex subunit 1 [K12878]
100790946: THO complex subunit 2 isoform X1 [K12879]
100817413: THO complex subunit 2 isoform X1 [K12879]
100782507: THO complex subunit 3 [K12880]
100812126: THO complex subunit 3 [K12880]
100775827: THO complex subunit 4A [K12881]
100783362: THO complex subunit 4A [K12881]
100785926: THO complex subunit 4B isoform X2 [K12881]
100801491: THO complex subunit 4D [K12881]
100817317: THO complex subunit 4A [K12881]
100820344: THO complex subunit 4D isoform X1 [K12881]
100791079: nuclear cap-binding protein subunit 1 [K12882]
100811738: nuclear cap-binding protein subunit 1 [K12882]
100776217: nuclear cap-binding protein subunit 2 [K12883]
100789535: nuclear cap-binding protein subunit 2-like protein [K12883]
100795032: eukaryotic initiation factor 4A-3 [K13025; EC 5.6.2.7]
100800020: eukaryotic initiation factor 4A-3 [K13025; EC 5.6.2.7]
100801229: pinin isoform X1 [K13114]
100801958: pinin isoform X1 [K13114]
100786485: snurportin-1 [K13151]
100801927: snurportin-1 [K13151]
100790051: serine/arginine repetitive matrix protein 1 isoform X1 [K13171]
100810238: serine/arginine repetitive matrix protein 1 [K13171]
100775509: THO complex subunit 5A [K13174]
100781588: THO complex subunit 5B isoform X2 [K13174]
100813001: THO complex subunit 5B isoform X1 [K13174]
100816115: THO complex subunit 5A [K13174]
100820024: WD40 domain-containing protin [K13175]
100305782: uncharacterized protein LOC100305782 [K13176]
100783192: THO complex subunit 7A [K13176]
100783637: protein transport protein SEC13 homolog B [K14004]
100787533: protein transport protein SEC13 homolog B-like [K14004]
100794696: protein transport protein SEC13 homolog B [K14004]
100798414: protein transport protein SEC13 homolog B-like [K14004]
100800596: exportin-T [K14288]
100789688: protein HASTY 1 [K14289]
100790207: protein HASTY 1 [K14289]
100783433: protein EXPORTIN 1A isoform X1 [K14290]
100787912: protein EXPORTIN 1A [K14290]
100802384: protein EXPORTIN 1A [K14290]
100813443: protein EXPORTIN 1A [K14290]
100785130: importin subunit beta-1 [K14293]
100802578: importin subunit beta-1-like [K14293]
100805445: importin subunit beta-1 [K14293]
100818831: importin subunit beta-1 [K14293]
100791525: partner of Y14 and mago [K14294]
100820219: partner of Y14 and mago [K14294]
100788565: pleckstrin homology-like domain-containing protein [K14295]
100816975: uncharacterized protein LOC100816975 [K14295]
100786534: nuclear pore complex protein NUP98A [K14297]
100789177: nuclear pore complex protein NUP98A [K14297]
100790967: nuclear pore complex protein NUP96 [K14297]
100527204: protein RAE1 [K14298]
100780721: uncharacterized protein LOC100780721 [K14298]
100803005: protein RAE1 isoform X1 [K14298]
100819240: putative mRNA export factor [K14298]
100780788: protein SEH1 [K14299]
100812825: protein SEH1 isoform X1 [K14299]
100780148: nuclear pore complex protein NUP133 [K14300]
100793167: nuclear pore complex protein NUP133 [K14300]
100786552: nuclear pore complex protein NUP107 [K14301]
100807578: nuclear pore complex protein NUP160 [K14303]
100785741: nuclear pore complex protein NUP85 [K14304]
100778776: nuclear pore complex protein NUP43 [K14305]
100795073: nuclear pore complex protein NUP43 [K14305]
100781711: nuclear pore complex protein NUP62 [K14306]
100803385: nuclear pore complex protein NUP62 [K14306]
100776992: nuclear pore complex protein NUP58 [K14307]
100805204: nuclear pore complex protein NUP58 isoform X1 [K14307]
100791608: nuclear pore complex protein NUP54 [K14308]
100797030: nuclear pore complex protein NUP54 [K14308]
100777660: nuclear pore complex protein NUP93A [K14309]
100782831: nuclear pore complex protein NUP93A [K14309]
100777616: nuclear pore complex protein NUP205 [K14310]
100796560: nucleoporin NUP188 [K14311]
100794352: nuclear pore complex protein NUP155 [K14312]
100798527: nuclear pore complex protein NUP155 [K14312]
100783752: uncharacterized protein LOC100783752 [K14313]
100803145: nuclear pore complex protein NUP35 [K14313]
100778001: nuclear pore complex protein GP210 [K14314]
100796588: uncharacterized protein LOC100796588 [K14315]
100800150: uncharacterized protein LOC100800150 [K14315]
100794048: nuclear pore complex protein NUP214 [K14317]
100806517: nuclear pore complex protein NUP214 [K14317]
100801853: nuclear pore complex protein NUP88 [K14318]
100785942: RAN GTPase-activating protein 2 [K14319]
100795339: RAN GTPase-activating protein 2 [K14319]
100796487: RAN GTPase-activating protein 1 [K14319]
100819800: RAN GTPase-activating protein 1 [K14319]
100781306: aladin isoform X1 [K14320]
100808599: aladin [K14320]
100782777: zinc finger CCCH domain-containing protein 16 [K14321]
100814339: zinc finger CCCH domain-containing protein 16 [K14321]
100526922: uncharacterized protein LOC100526922 [K14324]
100784572: histone deacetylase complex subunit SAP18-like [K14324]
100783566: serine/arginine-rich splicing factor SR45 [K14325]
100804778: serine/arginine-rich splicing factor SR45 [K14325]
100786092: regulator of nonsense transcripts UPF2 [K14327]
100795746: LOW QUALITY PROTEIN: regulator of nonsense transcripts UPF2 [K14327]
100795376: regulator of nonsense transcripts UPF3 isoform X8 [K14328]
100798866: regulator of nonsense transcripts UPF3 [K14328]
100799816: regulator of nonsense transcripts UPF3 [K14328]
100801152: regulator of nonsense transcripts UPF3-like isoform X1 [K14328]
100775604: importin subunit alpha-1a [K15042]
100780020: importin subunit alpha-2 [K15042]
100782992: importin subunit alpha-9 [K15042]
100785398: importin subunit alpha-4 [K15042]
100786446: importin subunit alpha-4 [K15042]
100789135: importin subunit alpha-2 [K15042]
100792804: importin subunit alpha-2 [K15042]
100793195: importin subunit alpha-4 isoform X1 [K15042]
100793734: importin subunit alpha-4 [K15042]
100797267: importin subunit alpha-2 [K15042]
100798125: importin subunit alpha-2 [K15042]
100806288: importin subunit alpha-2 [K15042]
100808498: importin subunit alpha-2 [K15042]
100813229: importin subunit alpha-4 [K15042]
100813320: importin subunit alpha-1 [K15042]
102668055: importin subunit alpha-4 [K15042]
106796830: importin subunit alpha-4 [K15042]
100801426: exportin-2 [K18423]
100806017: exportin-2 [K18423]
100791060: exportin-7-A isoform X1 [K18460]
100803866: exportin-7-B isoform X5 [K18460]
100804346: exportin-7-B isoform X3 [K18460]
100778091: DEAD-box ATP-dependent RNA helicase 38 [K18655; EC 5.6.2.7]
100784739: DEAD-box ATP-dependent RNA helicase 38 [K18655; EC 5.6.2.7]
100802744: protein GLE1 isoform X1 [K18723]
100792702: transportin-1 [K18752]
100792837: transportin-1 [K18752]
100795772: importin-4 isoform X1 [K20221]
100815107: importin-4 isoform X2 [K20221]
100780183: importin-5 [K20222]
100787600: importin-5 isoform X1 [K20222]
100797431: importin-5 [K20222]
100805849: importin-5 [K20222]
102669706: uncharacterized protein LOC102669706 [K20222]
100795105: importin beta-like SAD2 [K20223]
100807264: importin beta-like SAD2 [K20223]
100809471: importin beta-like SAD2 [K20223]
100790154: importin-9 [K20224]
100792825: importin-9 [K20224]
100789872: uncharacterized protein LOC100789872 [K20724]
100794639: uncharacterized protein LOC100794639 isoform X2 [K20724]
